Thiamine diphosphate biosynthesis in Candidatus Sulfurimonas baltica

Class: Cofactor biosynthesis. Proteins placed by automatic annotation (unreviewed entries).

Sub-pathway: thiamine diphosphate from thiamine phosphate
Step 1 of 1: thiamine-phosphate kinase (EC 2.7.4.16). Genes: thiL (HUE88_05190, A0A7S7LXA6)
  thiamine phosphate + ATP = thiamine diphosphate + ADP [RHEA:15913]

Not placed at a step:
Member: phosphomethylpyrimidine synthase (EC 4.1.99.17). Genes: thiC (HUE88_02900, A0A7S7LXF7)
  5-amino-1-(5-phospho-beta-D-ribosyl)imidazole + S-adenosyl-L-methionine = 4-amino-2-methyl-5-(phosphooxymethyl)pyrimidine + CO + 5'-deoxyadenosine + formate + L-methionine + 3 H(+) [RHEA:24840]
Member: thiazole synthase (EC 2.8.1.10). Genes: thiG (HUE88_13030, A0A7S7LW86)
  [ThiS sulfur-carrier protein]-C-terminal-Gly-aminoethanethioate + 2-iminoacetate + 1-deoxy-D-xylulose 5-phosphate = [ThiS sulfur-carrier protein]-C-terminal Gly-Gly + 2-[(2R,5Z)-2-carboxy-4-methylthiazol-5(2H)-ylidene]ethyl phosphate + 2 H2O + H(+) [RHEA:26297]
